PSMA7: predicted functional interactions
Reactome functional interaction network. Organism: Homo sapiens.

PSMA7 has a predicted functional interaction (classifier score) with HECW2 (0.89), PPP2CB (0.89), PSMD9 (0.97), RAD23A (0.90), RAD23B (0.89), VCP (0.98).